# Bacterial secretion system - Maricurvus nonylphenolicus
KEGG pathway mny03070
Organism: Maricurvus nonylphenolicus (Prokaryotes > Bacteria > other Gammaproteobacteria > Maricurvus)
Projected from a reference pathway through KEGG orthologs, so not all of it need apply to this organism.
Only part of this genome's gene assignments is listed here.
Class: Environmental Information Processing > Membrane transport

Genes:
  xcpQ_1 (R50073_05840): general secretion pathway protein D [K02453]
  xcpQ_2 (R50073_39000): general secretion pathway protein D [K02453]
  xcpR_1 (R50073_05830): general secretion pathway protein E [K02454; EC 7.4.2.8]
  xcpR_2 (R50073_38990): general secretion pathway protein E [K02454; EC 7.4.2.8]
  R50073_46400: general secretion pathway protein E [K02454; EC 7.4.2.8]
  xcpS_1 (R50073_05820): general secretion pathway protein F [K02455]
  xcpS_2 (R50073_38980): general secretion pathway protein F [K02455]
  xcpT (R50073_05810): general secretion pathway protein G [K02456]
  gspG (R50073_38970): general secretion pathway protein G [K02456]
  xcpW_1 (R50073_05780): general secretion pathway protein J [K02459]
  xcpW_2 (R50073_38940): general secretion pathway protein J [K02459]
  xcpX_1 (R50073_05770): general secretion pathway protein K [K02460]
  xcpX_2 (R50073_38930): general secretion pathway protein K [K02460]
  secB (R50073_45880): preprotein translocase subunit SecB [K03071]
  secE (R50073_04290): preprotein translocase subunit SecE [K03073]
  secF (R50073_29040): preprotein translocase subunit SecF [K03074]
  secG (R50073_03650): preprotein translocase subunit SecG [K03075]
  secY (R50073_04730): preprotein translocase subunit SecY [K03076]
  ffh (R50073_29420): signal recognition particle subunit SRP54 [K03106; EC 3.6.5.4]
  ftsY (R50073_00610): fused signal recognition particle receptor [K03110]
  tatA (R50073_45310): sec-independent protein translocase protein TatA [K03116]
  tatC (R50073_45330): sec-independent protein translocase protein TatC [K03118]
  yajC (R50073_24890): preprotein translocase subunit YajC [K03210]
  yidC (R50073_48800): YidC/Oxa1 family membrane protein insertase [K03217]
  tssM (R50073_30130): type VI secretion system protein ImpL [K11891]
  icmH (R50073_30120): type VI secretion system protein ImpK [K11892]
  tssI (R50073_30290): type VI secretion system secreted protein VgrG [K11904]
  tssH (R50073_30230): type VI secretion system protein VasG [K11907]
  tagH (R50073_30090): type VI secretion system protein [K11913]
